Protein homeostasis > ubiquitin-proteasome system > ubiquitin-fold protein deconjugation > SUMO deconjugation > peptidase (DeSI)
Oryza brachyantha, MapMan bin assignment (PLAZA 5.0)

Identifier: 19.2.3.2.5
Parent bin: Protein homeostasis > ubiquitin-proteasome system > ubiquitin-fold protein deconjugation > SUMO deconjugation

Genes assigned to this bin (2):
- LOC102720181 (desumoylating isopeptidase 1-like)
- OB02G43660
